Leclercia pneumoniae 49125
==========================

Carbohydrate-active enzymes of this genome, by CAZy family (locus or protein name [GenBank protein]).
Taxonomy ID: 2815358
Lineage: cellular organisms; Bacteria; Pseudomonadati; Pseudomonadota; Gammaproteobacteria; Enterobacterales; Enterobacteriaceae; Leclercia
Glycoside Hydrolases (GH) in 68 proteins; GlycosylTransferases (GT) in 42 proteins; Polysaccharide Lyases (PL) in 3 proteins; Carbohydrate Esterases (CE) in 3 proteins; Auxiliary Activitys (AA) in 1 proteins; Carbohydrate-Binding Modules (CBM) in 14 proteins

GH1 (8): WAC29_03830 [WXX47287.1]; WAC29_04250 [WXX47362.1]; WAC29_08845 [WXX48191.1]; WAC29_02490 [WXX47043.1]; WAC29_04470 [WXX47402.1]; WAC29_01250 (AscB) [WXX46816.1]; WAC29_07505 [WXX47953.1]; WAC29_20710 [WXX46196.1]
GH2 (2): WAC29_21150 [WXX46272.1]; WAC29_13525 [WXX44872.1]
GH3 (4): WAC29_14110 [WXX44982.1]; WAC29_01210 (BglX) [WXX46808.1]; WAC29_17345 (NagZ) [WXX45574.1]; WAC29_18160 [WXX45724.1]
GH4 (2): WAC29_17960 [WXX45688.1]; WAC29_02650 [WXX47073.1]
GH5+CBM35 (1): WAC29_20715 [WXX48788.1]
GH8 (1): WAC29_07330 (BcsZ) [WXX48703.1]
GH13 (4): WAC29_19915 (TreY) [WXX46047.1]; WAC29_00360 (AmyA) [WXX48815.1]; WAC29_10795 (TreC) [WXX48547.1]; WAC29_09350 [WXX48284.1]
GH15 (1): WAC29_14000 [WXX44962.1]
GH18+CBM5+CBM5 (1): WAC29_15930 [WXX45309.1]
GH19 (2): WAC29_00125 [WXX46614.1]; WAC29_19305 [WXX45933.1]
GH20 (1): WAC29_10815 [WXX48550.1]
GH23 (5): WAC29_02790 (MltF) [WXX47101.1]; WAC29_15935 (IagB) [WXX45310.1]; WAC29_22210 (EmtA) [WXX46460.1]; WAC29_04830 (MltC) [WXX48679.1]; WAC29_11735 (SltY) [WXX48731.1]
GH23+CBM50+CBM50 (1): WAC29_12720 (MltD) [WXX44719.1]
GH24 (4): WAC29_21735 [WXX46379.1]; WAC29_17550 [WXX48765.1]; WAC29_16345 [WXX45391.1]; WAC29_03235 [WXX47178.1]
GH31 (4): WAC29_08305 [WXX48093.1]; WAC29_17770 [WXX45650.1]; WAC29_15530 [WXX45233.1]; WAC29_09010 (YicI) [WXX48219.1]
GH32 (2): WAC29_15455 [WXX45220.1]; WAC29_15445 [WXX45218.1]
GH33 (1): WAC29_19600 [WXX45985.1]
GH36 (1): WAC29_08195 [WXX48072.1]
GH42 (1): WAC29_16800 [WXX45475.1]
GH43 (1): WAC29_12245 [WXX44637.1]
GH43+CBM91 (1): WAC29_10870 [WXX48559.1]
GH53 (1): WAC29_16795 [WXX45474.1]
GH73 (1): WAC29_17210 (FlgJ) [WXX45547.1]
GH77 (1): WAC29_06810 (MalQ) [WXX47832.1]
GH78 (1): WAC29_11050 [WXX48594.1]
GH88 (1): WAC29_05135 [WXX47526.1]
GH102 (1): WAC29_04115 (MltA) [WXX47341.1]
GH103 (1): WAC29_03785 (MltB) [WXX47278.1]
GH105 (1): WAC29_22635 [WXX46540.1]
GH127 (1): WAC29_09325 [WXX48279.1]
GH154 (1): WAC29_05145 [WXX47528.1]
GH186 (2): WAC29_20540 [WXX46163.1]; WAC29_17050 (MdoG) [WXX45516.1]
GHnc (3): WAC29_09355 [WXX48285.1]; WAC29_08760 [WXX48174.1]; WAC29_17295 (YceG) [WXX45564.1]
GT1 (1): WAC29_03980 [WXX47316.1]
GT2 (10): WAC29_00925 (WcaA) [WXX46754.1]; WAC29_00385 [WXX46659.1]; WAC29_21120 [WXX46266.1]; WAC29_00905 (WcaE) [WXX46751.1]; WAC29_09205 [WXX48256.1]; WAC29_21625 (WcaA) [WXX48801.1]; WAC29_00810 [WXX46733.1]; WAC29_07340 (BcsA) [WXX47929.1]; WAC29_07135 [WXX47894.1]; WAC29_17055 (MdoH) [WXX45517.1]
GT4 (5): WAC29_00850 (WcaL) [WXX46741.1]; WAC29_00790 [WXX46729.1]; WAC29_09145 (WaaB) [WXX48718.1]; WAC29_09135 [WXX48243.1]; WAC29_00880 (WcaI) [WXX46747.1]
GT5 (1): WAC29_06850 (GlgA) [WXX47840.1]
GT8 (2): WAC29_09150 (WaaO) [WXX48245.1]; WAC29_09155 [WXX48246.1]
GT9 (4): WAC29_09180 (RfaC) [WXX48251.1]; WAC29_09130 (RfaQ) [WXX48242.1]; WAC29_09170 [WXX48249.1]; WAC29_09185 (RfaF) [WXX48252.1]
GT19 (1): WAC29_12570 (LpxB) [WXX44695.1]
GT20 (1): WAC29_22760 (OtsA) [WXX46564.1]
GT26 (1): WAC29_07695 (WecG) [WXX47984.1]
GT28 (1): WAC29_12145 (MurG) [WXX44617.1]
GT30 (1): WAC29_09120 (WaaA) [WXX48240.1]
GT35 (2): WAC29_06815 (MalP) [WXX47833.1]; WAC29_06845 (GlgP) [WXX47839.1]
GT51 (4): WAC29_12415 (MrcB) [WXX44667.1]; WAC29_06715 (MrcA) [WXX47814.1]; WAC29_02635 (PbpC) [WXX47070.1]; WAC29_05855 (MtgA) [WXX48688.1]
GT56 (1): WAC29_07705 [WXX47986.1]
GT73 (1): WAC29_09165 (WaaZ) [WXX48248.1]
GT119 (1): WAC29_12140 (FtsW) [WXX44616.1]
GT120 (1): WAC29_07700 (WzyE) [WXX47985.1]
GT121 (1): WAC29_09175 [WXX48250.1]
GT126 (1): WAC29_00785 [WXX46728.1]
GTnc (2): WAC29_00915 (WcaC) [WXX46752.1]; WAC29_00805 [WXX46732.1]
PL5 (1): WAC29_19980 (fragment) [WXX46060.1]
PL9 (1): WAC29_08545 [WXX48136.1]
PL22 (1): WAC29_04330 [WXX47376.1]
CE8 (1): WAC29_15100 [WXX45155.1]
CE9 (1): WAC29_14740 (NagA) [WXX45093.1]
CE11 (1): WAC29_12175 (LpxC) [WXX44623.1]
AA10+CBM73 (1): WAC29_10820 (GbpA) [WXX48551.1]
CBM34+GH13 (1): WAC29_13195 (MalZ) [WXX44807.1]
CBM48+GH13 (4): WAC29_06860 (GlgX) [WXX47842.1]; WAC29_19910 (GlgX) [WXX46046.1]; WAC29_06865 (GlgB) [WXX47843.1]; WAC29_19920 (TreZ) [WXX46048.1]
CBM50 (4): WAC29_03890 (NlpD) [WXX47299.1]; WAC29_22545 (MepM) [WXX46522.1]; WAC29_05125 (LysM) [WXX47524.1]; WAC29_04405 (ActS) [WXX47390.1]